One subsystem of EMBL GEMs Bordetella bronchiseptica 253, a genome-scale metabolic model of Bordetella bronchiseptica 253: 8 reactions and 10 genes.
The model file names no subsystems; reactions are grouped by the subsystem or pathway that their identifiers have in BiGG, VMH, KEGG or MetaCyc, so a group may be only a fragment of its pathway.

1. Allantoinase, EC 3.5.2.5
   Allantoin + H2O -> Allantoate + H+  (cytosol)
   Genes: YP_006968178.1 or YP_006968792.1 or YP_006969142.1

2. GLYCL 2, EC 2.1.2.10
   CO2 + 5,10-Methylenetetrahydrofolate + Nicotinamide adenine dinucleotide - reduced + Ammonium -> Glycine + Nicotinamide adenine dinucleotide + 5,6,7,8-Tetrahydrofolate  (cytosol)
   Genes: YP_006968641.1

3. Carboxylic acid dissociation
   CO2 + H2O <-> Carbonic acid  (cytosol)
   Genes: YP_006969055.1

4. Nitrate reductase (Ubiquinol-8)
   Ubiquinol-8 [cytosol] + Nitrate [periplasm] -> Ubiquinone-8 [cytosol] + H2O [periplasm] + Nitrite [periplasm]
   Genes: YP_006966685.1 and YP_006966686.1 and YP_006966687.1

5. Nitrate reductase (Menaquinol-8) (periplasm), EC 1.7.99.4
   Menaquinol 8 [cytosol] + Nitrate [periplasm] -> Menaquinone 8 [cytosol] + H2O [periplasm] + Nitrite [periplasm]
   Genes: YP_006966685.1 and YP_006966686.1 and YP_006966687.1

6. Nitric oxide dioxygenase, EC 1.14.12.17
   Nicotinamide adenine dinucleotide - reduced + 2 Nitric oxide + 2 O2 -> H+ + Nicotinamide adenine dinucleotide + 2 Nitrate  (cytosol)
   Genes: YP_006966974.1

7. Nitric oxide dioxygenase, EC 1.14.12.17
   Nicotinamide adenine dinucleotide phosphate - reduced + 2 Nitric oxide + 2 O2 -> H+ + Nicotinamide adenine dinucleotide phosphate + 2 Nitrate  (cytosol)
   Genes: YP_006966974.1

8. Ureidoglycolate hydrolase, EC 3.5.3.19
   2 H+ + H2O + (-)-Ureidoglycolate -> CO2 + Glyoxylate + 2 Ammonium  (cytosol)
   Genes: YP_006968791.1

Subsystem: Nitrogen metabolism